One subsystem of AGORA2 Succiniclasticum ruminis DSM 11005, a genome-scale metabolic model of Succiniclasticum ruminis DSM 11005, version 2.01: 5 reactions and 2 genes.

reaction | equation | compartment | EC | gene rule | PMID
Amylomaltase (maltotriose) | Maltose + maltotriose → D-glucose + Maltotetraose | cytosol | 2.4.1.25 | BLQ46_RS11110 | -
Amylomaltase (maltotetraose) | Maltose + Maltotetraose → D-glucose + maltopentaose | cytosol | 2.4.1.25 | BLQ46_RS11110 | -
Amylomaltase (maltopentaose) | Maltose + maltopentaose → D-glucose + Maltohexaose | cytosol | 2.4.1.25 | BLQ46_RS11110 | -
Amylomaltase (maltohexaose) | Maltose + Maltohexaose → D-glucose + maltoheptaose | cytosol | 2.4.1.25 | BLQ46_RS11110 | -
glycogen phosphorylase | Glycogen + phosphate → D-Glucose 1-phosphate | cytosol | - | BLQ46_RS11125 | -

Genes: BLQ46_RS11110, BLQ46_RS11125

Subsystem: Starch and sucrose metabolism